Organism: Oropetium thomaeum
Source: MapMan bin assignment (PLAZA 5.0)

Genes assigned to this bin (5):
Ot_Chr10_g26037, Ot_Chr4_g00182, Ot_Chr4_g07905, Ot_Chr7_g23115, Ot_Chr7_g24429

MapMan bin: Cell cycle organisation > cytokinesis > cell-plate formation > SNARE cell-plate vesicle fusion complex > R-SNARE component VAMP721/VAMP722
Identifier: 13.4.2.3.4
Parent bin: Cell cycle organisation > cytokinesis > cell-plate formation > SNARE cell-plate vesicle fusion complex
